Pathway: Virion - Adenovirus - Cynoglossus semilaevis (tongue sole)
KEGG pathway csem03267
Organism: Cynoglossus semilaevis (tongue sole) (Eukaryotes > Animals > Fishes > other Teleostei)
The steps and any description are KEGG's general ones. This genome's genes are matched to them by orthology.
Class: Genetic Information Processing > Information processing in viruses

## Genes
- rca2.2 (103385271): membrane cofactor protein-like isoform X3 [K04007]
- cxadr (103394836): coxsackievirus and adenovirus receptor [K06788]
